Organism: Delftia acidovorans SPH-1. Proteins placed by automatic annotation (unreviewed entries).

Member: 4-hydroxybenzoate polyprenyltransferase (EC 2.5.1.39). Genes: ubiA (Daci_1016, A9BRU5)
  all-trans-octaprenyl diphosphate + 4-hydroxybenzoate = 4-hydroxy-3-(all-trans-octaprenyl)benzoate + diphosphate [RHEA:27782]
Member: 2-methoxy-6-polyprenyl-1,4-benzoquinol methylase (EC 2.1.1.201); demethylmenaquinone methyltransferase (EC 2.1.1.163). Genes: ubiE (Daci_5461, A9BP45)
  a 2-methoxy-6-(all-trans-polyprenyl)benzene-1,4-diol + S-adenosyl-L-methionine = a 5-methoxy-2-methyl-3-(all-trans-polyprenyl)benzene-1,4-diol + S-adenosyl-L-homocysteine + H(+) [RHEA:28286]
  a 2-demethylmenaquinol + S-adenosyl-L-methionine = a menaquinol + S-adenosyl-L-homocysteine + H(+) [RHEA:42640]
Member: 3-demethylubiquinol 3-O-methyltransferase (EC 2.1.1.64); 2-polyprenyl-6-hydroxyphenol methylase (EC 2.1.1.222). Genes: ubiG (Daci_4717, A9BM01)
  a 3-demethylubiquinol + S-adenosyl-L-methionine = a ubiquinol + S-adenosyl-L-homocysteine + H(+) [RHEA:44380]
  a 3-(all-trans-polyprenyl)benzene-1,2-diol + S-adenosyl-L-methionine = a 2-methoxy-6-(all-trans-polyprenyl)phenol + S-adenosyl-L-homocysteine + H(+) [RHEA:31411]

Pathway: ubiquinone biosynthesis (cofactor biosynthesis) in Delftia acidovorans SPH-1.
